# Glycosphingolipid biosynthesis - ganglio series - Macaca thibetana thibetana (Pere David's macaque)
KEGG pathway mthb00604
Organism: Macaca thibetana thibetana (Pere David's macaque) (Eukaryotes > Animals > Mammals > Primates)
The steps and any description are KEGG's general ones. This genome's genes are matched to them by orthology.
Class: Metabolism > Glycan biosynthesis and metabolism

Glycosphingolipid biosynthesis, ganglio series, LacCer => GT3 (module M00069, complete in this genome)
1. Lactosylceramide => GM3. CMP-N-acetylneuraminate + Lactosylceramide <=> CMP + GM3 (R05937, EC 2.4.3.9). Catalysed by lactosylceramide alpha-2,3-sialyltransferase (sialyltransferase 9): ST3GAL5 (126933402).
2. GM3 => GD3. CMP-N-acetylneuraminate + GM3 <=> CMP + GD3 (R05940, EC 2.4.3.8). Catalysed by alpha-N-acetylneuraminate alpha-2,8-sialyltransferase (sialyltransferase 8A): ST8SIA1 (126930525).
3. GD3 => GT3. CMP-N-acetylneuraminate + GD3 <=> CMP + GT3 (R05947, EC 2.4.3.8). Catalysed by alpha-N-acetyl-neuraminate alpha-2,8-sialyltransferase (sialyltransferase 8E): ST8SIA5 (126941411); alpha-N-acetylneuraminate alpha-2,8-sialyltransferase (sialyltransferase 8A): ST8SIA1.

Further reactions
- Lactosylceramide => GA2. UDP-N-acetyl-D-galactosamine + Lactosylceramide <=> UDP + GA2 (R05938, EC 2.4.1.92). Catalysed by (N-Acetylneuraminyl)-galactosylglucosylceramide N-acetylgalactosaminyltransferase: B4GALNT1 (126930376).
- GA2 => Asialo-GM1. UDP-D-galactose + GA2 <=> UDP + Asialo-GM1 (R05956, EC 2.4.1.62). Catalysed by ganglioside galactosyltransferase: B3GALT4 (126952774).
- Asialo-GM1 => GM1b. CMP-N-acetylneuraminate + Asialo-GM1 <=> CMP + GM1b (R05957, EC 2.4.3.2). Catalysed by beta-galactoside alpha-2,3-sialyltransferase (sialyltransferase 4A): ST3GAL1 (126961676); beta-galactoside alpha-2,3-sialyltransferase (sialyltransferase 4B): ST3GAL2 (126943754).
- GM1b => GD1c. CMP-N-acetylneuraminate + GM1b <=> CMP + GD1c (R05958). Catalysed by alpha-N-acetyl-neuraminate alpha-2,8-sialyltransferase (sialyltransferase 8E): ST8SIA5.
- GM1b => GD1a. CMP-N-acetylneuraminate + GM1b <=> CMP + GD1a (R05959, EC 2.4.3.7). Catalysed by N-acetylgalactosaminide alpha-2,6-sialyltransferase (sialyltransferase 7C): ST6GALNAC3 (126963155); N-acetylgalactosaminide alpha-2,6-sialyltransferase (sialyltransferase 7D): ST6GALNAC4 (126937046); N-acetylgalactosaminide alpha-2,6-sialyltransferase (sialyltransferase 7E): ST6GALNAC5 (126963143); N-acetylgalactosaminide alpha-2,6-sialyltransferase (sialyltransferase 7F): ST6GALNAC6 (126937024).
- GM3 => GM2. UDP-N-acetyl-D-galactosamine + GM3 <=> UDP + GM2 (R05939, EC 2.4.1.92). Catalysed by (N-Acetylneuraminyl)-galactosylglucosylceramide N-acetylgalactosaminyltransferase: B4GALNT1.
- GM2 => GM1. UDP-D-galactose + GM2 <=> UDP + GM1 (R05941, EC 2.4.1.62). Catalysed by ganglioside galactosyltransferase: B3GALT4.
- GM1 => GD1a. CMP-N-acetylneuraminate + GM1 <=> CMP + GD1a (R05942, EC 2.4.3.2). Catalysed by beta-galactoside alpha-2,3-sialyltransferase (sialyltransferase 4A): ST3GAL1; beta-galactoside alpha-2,3-sialyltransferase (sialyltransferase 4B): ST3GAL2.
- GD1a => GT1a. CMP-N-acetylneuraminate + GD1a <=> CMP + GT1a (R05943, EC 2.4.3.-). Catalysed by alpha-N-acetyl-neuraminate alpha-2,8-sialyltransferase (sialyltransferase 8E): ST8SIA5.
- GD1a => GT1aalpha. CMP-N-acetylneuraminate + GD1a <=> CMP + GT1aalpha (R05945). Catalysed by N-acetylgalactosaminide alpha-2,6-sialyltransferase (sialyltransferase 7F): ST6GALNAC6.
- GM1 => GM2. GM1 + H2O <=> GM2 + D-Galactose (R06010, EC 3.2.1.23). Catalysed by beta-galactosidase: GLB1 (126948055).
- GM2 => GM3. GM2 + H2O <=> GM3 + N-Acetyl-D-galactosamine (R06004, EC 3.2.1.52). Catalysed by hexosaminidase: HEXB (126956513), HEXA (126958148).
- GD3 => GD2. UDP-N-acetyl-D-galactosamine + GD3 <=> UDP + GD2 (R05946, EC 2.4.1.92). Catalysed by (N-Acetylneuraminyl)-galactosylglucosylceramide N-acetylgalactosaminyltransferase: B4GALNT1.
- GD2 => GD1b. UDP-D-galactose + GD2 <=> UDP + GD1b (R05948, EC 2.4.1.62). Catalysed by ganglioside galactosyltransferase: B3GALT4.
- GD1b => GT1b. CMP-N-acetylneuraminate + GD1b <=> CMP + GT1b (R05949, EC 2.4.3.2). Catalysed by beta-galactoside alpha-2,3-sialyltransferase (sialyltransferase 4A): ST3GAL1; beta-galactoside alpha-2,3-sialyltransferase (sialyltransferase 4B): ST3GAL2.
- GT1b => GQ1b. CMP-N-acetylneuraminate + GT1b <=> CMP + GQ1b (R05950, EC 2.4.99.-). Catalysed by alpha-N-acetyl-neuraminate alpha-2,8-sialyltransferase (sialyltransferase 8E): ST8SIA5.
- GT1b => GQ1balpha. CMP-N-acetylneuraminate + GT1b <=> CMP + GQ1balpha (R05951). Catalysed by N-acetylgalactosaminide alpha-2,6-sialyltransferase (sialyltransferase 7F): ST6GALNAC6.
- GT3 => GT2. UDP-N-acetyl-D-galactosamine + GT3 <=> UDP + GT2 (R05952, EC 2.4.1.92). Catalysed by (N-Acetylneuraminyl)-galactosylglucosylceramide N-acetylgalactosaminyltransferase: B4GALNT1.
- GT2 => GT1c. UDP-D-galactose + GT2 <=> UDP + GT1c (R05953, EC 2.4.1.62). Catalysed by ganglioside galactosyltransferase: B3GALT4.

Other genes on the map
- SLC33A1 (126947520): acetyl-coenzyme A transporter 1 isoform X1 [K03372; EC 2.3.1.-]

Compounds on the reference map, across all species
Lactosylceramide; GM3; GM2; GM1; GD1a; GT1a; GD3; GD2; GD1b; GT1b; GQ1b; GT3; GT2; GT1c; GQ1c; GP1c; GA2; Asialo-GM1; GM1b; GD1c; GD1a; GT1aalpha; GQ1balpha; GM2alpha; GM1alpha; GD1beta; Fucosyl-GM1; N-Acetylgalactosaminyl GM1b; N-Acetylgalactosaminyl GD1a; 9-O-Acetylated GD3; 9-O-Acetylated GT3

Modules complete in this genome
- Glycosphingolipid biosynthesis, ganglio series, LacCer => GT3 (M00069)

Related pathways
- Sphingolipid metabolism
